One subsystem of Photobacterium_phosphoreum_S19_bc15_testmultiplegenomes (TheMEMOLab/SalmonMicrobialGenomeAtlas_SMGA), a genome-scale metabolic model of Photobacterium phosphoreum: 30 reactions and 16 genes.

1. 3-deoxy-D-manno-octulosonic-acid 8-phosphate synthease, reversible
   D-Arabinose 5-phosphate + Water + Phosphoenolpyruvate <=> 3-Deoxy-D-manno-octulosonate 8-phosphate + hydrogenphosphate  (cytosol)
   Genes: Photobacterium_phosphoreum_S19_bc15__testmultiplegenomes.RAST.CDS.1112 or Photobacterium_phosphoreum_S19_bc15__testmultiplegenomes.RAST.CDS.1021

2. 3-deoxy-manno-octulosonate-8-phosphatase, EC 3.1.3.45
   Water + 3-Deoxy-D-manno-octulosonate 8-phosphate => 3-Deoxy-D-manno-2-octulosonate + hydrogenphosphate  (cytosol)

3. 3-deoxy-manno-octulosonate cytidylyltransferase, EC 2.7.7.38
   CTP + 3-Deoxy-D-manno-2-octulosonate => CMP-3-deoxy-D-manno-octulosonate + Diphosphate  (cytosol)
   Genes: Photobacterium_phosphoreum_S19_bc15__testmultiplegenomes.RAST.CDS.2281

4. 3-deoxy-D-manno-octulosonic acid transferase
   CMP-3-deoxy-D-manno-octulosonate + KDO-lipid IV(A) <=> CMP + proton + KDO(2)-lipid IV(A)  (cytosol)
   Genes: Photobacterium_phosphoreum_S19_bc15__testmultiplegenomes.RAST.CDS.503

5. Endotoxin Synthesis (lauroyl transferase), EC 2.3.1.241
   Dodecanoyl-ACP (n-C12:0ACP) + KDO(2)-lipid IV(A) => acyl carrier protein + KDO(2)-lipid IV(A) with laurate  (cytosol)
   Genes: Photobacterium_phosphoreum_S19_bc15__testmultiplegenomes.RAST.CDS.2122

6. Endotoxin Synthesis (myristoyl transferase), EC 2.3.1.243
   KDO(2)-lipid IV(A) with laurate + Myristoyl-ACP (n-C14:0ACP) => acyl carrier protein + KDO(2)-lipid (A)  (cytosol)
   Genes: Photobacterium_phosphoreum_S19_bc15__testmultiplegenomes.RAST.CDS.514

7. heptosyltransferase I (LPS core synthesis), EC 2.4
   ADP-L-glycero-D-manno-heptose + KDO(2)-lipid (A) => ADP + proton + heptosyl-kdo2-lipidA  (cytosol)
   Genes: Photobacterium_phosphoreum_S19_bc15__testmultiplegenomes.RAST.CDS.501

8. heptosyltransferase II (LPS core synthesis), EC 2
   ADP-L-glycero-D-manno-heptose + heptosyl-kdo2-lipidA => ADP + proton + heptosyl-heptosyl-kdo2-lipidA  (cytosol)
   Genes: Photobacterium_phosphoreum_S19_bc15__testmultiplegenomes.RAST.CDS.504

9. LPS heptose kinase I (LPS core synthesis)
   ATP + heptosyl-heptosyl-kdo2-lipidA => ADP + proton + phospho-heptosyl-heptosyl-kdo2-lipidA  (cytosol)

10. heptosyltransferase III (LPS core synthesis)
   ADP-L-glycero-D-manno-heptose + phospho-heptosyl-heptosyl-kdo2-lipidA => ADP + proton + heptosyl-phospho-heptosyl-heptosyl-kdo2-lipidA  (cytosol)

11. LPS heptose kinase II (LPS core synthesis)
   ATP + heptosyl-phospho-heptosyl-heptosyl-kdo2-lipidA => ADP + proton + phospho-heptosyl-phospho-heptosyl-heptosyl-kdo2-lipidA  (cytosol)

12. 3-deoxy-D-manno-octulosonic acid transferase III (LPS core biosynthesis)
   CMP-3-deoxy-D-manno-octulosonate + phospho-heptosyl-phospho-heptosyl-heptosyl-kdo2-lipidA => CMP + proton + kdo-phospho-heptosyl-phospho-heptosyl-heptosyl-kdo2-lipidA  (cytosol)

13. rhamnosyltransferase I (LPS core biosynthesis)
   dTDP-L-rhamnose + kdo-phospho-heptosyl-phospho-heptosyl-heptosyl-kdo2-lipidA => dTDP + proton + inner core oligosaccharide lipid A (E coli)  (cytosol)

14. glucosyltransferase I (LPS core synthesis)
   inner core oligosaccharide lipid A (E coli) + UDPglucose => glucosyl-inner core oligosaccharide lipid A + proton + UDP  (cytosol)

15. galactosyltransferase I (LPS core synthesis)
   glucosyl-inner core oligosaccharide lipid A + UDPglucose => galactosyl-glucosyl-inner core oligosaccharide lipid A + proton + UDP  (cytosol)

16. glucosyltransferase II (LPS core synthesis)
   galactosyl-glucosyl-inner core oligosaccharide lipid A + UDPglucose => glucosyl-galactosyl-glucosyl-inner core oligosaccharide lipid A + proton + UDP  (cytosol)

17. glucosyltransferase III (LPS core synthesis)
   glucosyl-galactosyl-glucosyl-inner core oligosaccharide lipid A + UDPglucose => glucosyl-glucosyl-galactosyl-glucosyl-inner core oligosaccharide lipid A + proton + UDP  (cytosol)

18. heptosyltransferase IV (LPS core synthesis), EC 2.4.1.56
   ADP-L-glycero-D-manno-heptose + glucosyl-glucosyl-galactosyl-glucosyl-inner core oligosaccharide lipid A => ADP + core oligosaccharide lipid A + proton  (cytosol)

19. 3-deoxy-D-manno-octulosonic acid transferase, EC 2.4.99.12
   CMP-3-deoxy-D-manno-octulosonate + 2,3,23-Tetrakis(beta-hydroxymyristoyl)-D-glucosaminyl-1,6-beta-D-glucosamine 1,4-bisphosphate => CMP + proton + KDO-lipid IV(A)  (cytosol)
   Genes: Photobacterium_phosphoreum_S19_bc15__testmultiplegenomes.RAST.CDS.503

20. sedoheptulose 7-phosphate isomerase (reversible)
   Sedoheptulose 7-phosphate <=> D-Glycero-D-manno-heptose 7-phosphate  (cytosol)
   Genes: Photobacterium_phosphoreum_S19_bc15__testmultiplegenomes.RAST.CDS.969

21. D-glycero-D-manno-heptose 7-phosphate kinase
   ATP + D-Glycero-D-manno-heptose 7-phosphate => ADP + D-Glycero-D-manno-heptose 1,7-bisphosphate + proton  (cytosol)
   Genes: Photobacterium_phosphoreum_S19_bc15__testmultiplegenomes.RAST.CDS.3040 or Photobacterium_phosphoreum_S19_bc15__testmultiplegenomes.RAST.CDS.3040

22. D-glycero-D-manno-heptose 1,7-bisphosphate phosphatase
   D-Glycero-D-manno-heptose 1,7-bisphosphate + Water => D-Glycero-D-manno-heptose 1-phosphate + hydrogenphosphate  (cytosol)
   Genes: Photobacterium_phosphoreum_S19_bc15__testmultiplegenomes.RAST.CDS.956

23. D-glycero-D-manno-hepose 1-phosphate adenyltransferase, EC 2.7.7.70
   ATP + D-Glycero-D-manno-heptose 1-phosphate + proton => ADP-D-glycero-D-manno-heptose + Diphosphate  (cytosol)
   Genes: Photobacterium_phosphoreum_S19_bc15__testmultiplegenomes.RAST.CDS.3040 or Photobacterium_phosphoreum_S19_bc15__testmultiplegenomes.RAST.CDS.3040

24. ADP-D-glycero-D-manno-heptose epimerase, EC 5.1.3.20
   ADP-D-glycero-D-manno-heptose => ADP-L-glycero-D-manno-heptose  (cytosol)

25. dTDP-4-dehydrorhamnose reductase, reversible
   dTDP-4-dehydro-6-deoxy-L-mannose(2-) + proton + Nicotinamide adenine dinucleotide phosphate - reduced <=> dTDP-L-rhamnose + Nicotinamide adenine dinucleotide phosphate  (cytosol)

26. UDP-3-O-acetylglucosamine deacetylase, EC 3.5.1.108
   Water + UDP-3-O-(3-hydroxytetradecanoyl)-N-acetylglucosamine => Acetate + UDP-3-O-(3-hydroxytetradecanoyl)-D-glucosamine  (cytosol)
   Genes: Photobacterium_phosphoreum_S19_bc15__testmultiplegenomes.RAST.CDS.719

27. UDP-3-O-(3-hydroxymyristoyl)glucosamine acyltransferase, EC 2.3.1.191
   (R)-3-Hydroxytetradecanoyl-[acyl-carrier protein] + UDP-3-O-(3-hydroxytetradecanoyl)-D-glucosamine => acyl carrier protein + proton + UDP-2,3-bis(3-hydroxytetradecanoyl)glucosamine  (cytosol)
   Genes: Photobacterium_phosphoreum_S19_bc15__testmultiplegenomes.RAST.CDS.939

28. Lipid A disaccaride synthase, EC 2.4.1.182
   2,3-Bis(3-hydroxytetradecanoyl)-beta-D-glucosaminyl 1-phosphate + UDP-2,3-bis(3-hydroxytetradecanoyl)glucosamine => proton + Lipid A Disaccharide + UDP  (cytosol)
   Genes: Photobacterium_phosphoreum_S19_bc15__testmultiplegenomes.RAST.CDS.942

29. Tetraacyldisaccharide 4kinase, EC 2.7.1.130
   ATP + Lipid A Disaccharide => ADP + proton + 2,3,23-Tetrakis(beta-hydroxymyristoyl)-D-glucosaminyl-1,6-beta-D-glucosamine 1,4-bisphosphate  (cytosol)
   Genes: Photobacterium_phosphoreum_S19_bc15__testmultiplegenomes.RAST.CDS.2283

30. UDP-sugar hydrolase, EC 3.6.1.54
   Water + UDP-2,3-bis(3-hydroxytetradecanoyl)glucosamine => 2 proton + 2,3-Bis(3-hydroxytetradecanoyl)-beta-D-glucosaminyl 1-phosphate + UMP  (cytosol)
   Genes: Photobacterium_phosphoreum_S19_bc15__testmultiplegenomes.RAST.CDS.2446

Subsystem: Lipopolysaccharide biosynthesis